ADP-L-glycero-beta-D-manno-heptose biosynthesis in Sulfuricaulis limicola

Class: Nucleotide-sugar biosynthesis. Proteins placed by automatic annotation (unreviewed entries).

Sub-pathway: ADP-L-glycero-beta-D-manno-heptose from D-glycero-beta-D-manno-heptose 7-phosphate
Step 4 of 4: ADP-glyceromanno-heptose 6-epimerase (EC 5.1.3.20). Genes: hldD (SCL_1190, A0A1B4XFB5)
  ADP-D-glycero-beta-D-manno-heptose = ADP-L-glycero-beta-D-manno-heptose [RHEA:17577]
